Urea degradation in Staphylococcus pseudintermedius

Class: Nitrogen metabolism. Proteins placed by automatic annotation (unreviewed entries).

Sub-pathway: CO(2) and NH(3) from urea (urease route)
Step 1 of 1: urease (EC 3.5.1.5). Genes: ureA (EGV54_08680, A0A166RMJ2), ureB (EGV54_08685, A0A2P4NI83), ureC (EGV54_08690, A0A8H9BY90)
  urea + 2 H2O + H(+) = hydrogencarbonate + 2 NH4(+) [RHEA:20557]
